Lipoic acid metabolism in Meleagris gallopavo
Subsystem of Path2Models BMID000000140345, a genome-scale metabolic model of Meleagris gallopavo. It holds 3 reactions and 2 genes.
The model assigns no subsystems; reactions are grouped by the KEGG pathway of their KEGG reaction, so a group may be only a fragment of its pathway. Arrows are two-way because the pipeline did not curate directions.

reaction | equation | compartment | EC | gene rule | PMID
MNXR60507_i: octanoyl-[acp]:sulfur sulfurtransferase | 2 5'-deoxyadenosine + 2 L-methionine zwitterion + Lipoyl-[acp] ⇌ 2 S-adenosyl-L-methionine + 2 a sulfur acceptor + octanoyl-[acyl-carrier protein] | intracellular | 2.8.1.8 | LIAS | -
MNXR60506_i: protein N6-(octanoyl)lysine:sulfur sulfurtransferase | 2 5'-deoxyadenosine + 2 L-methionine zwitterion + a [lipoyl-carrier protein] N6-lipoyl-L-lysine ⇌ 2 S-adenosyl-L-methionine + Protein N6-(octanoyl)lysine + 2 a sulfur acceptor | intracellular | 2.8.1.8 | LIAS | -
MNXR60509_i: R07771 | AMP + a [lipoyl-carrier protein] N6-lipoyl-L-lysine ⇌ lipoyl-AMP(1-) + apoprotein | intracellular | 2.7.7.63 | LIPT1 | -

Genes: LIAS, LIPT1